# O-Antigen nucleotide sugar biosynthesis - Neobacillus oceani
KEGG pathway noce00541
Organism: Neobacillus oceani (Prokaryotes > Bacteria > Bacilli > Neobacillus)
The steps and any description are KEGG's general ones. This genome's genes are matched to them by orthology.
Only part of this genome's gene assignments is listed here.
Class: Metabolism > Glycan biosynthesis and metabolism

Reactions
D-glycero-beta-D-manno-Heptose 1,7-bisphosphate => D-glycero-beta-D-manno-Heptose 1-phosphate. D-glycero-beta-D-manno-Heptose 1,7-bisphosphate + H2O <=> D-glycero-beta-D-manno-Heptose 1-phosphate + Orthophosphate (R05647, EC 3.1.3.82). Catalysed by D-glycero-D-manno-heptose 1,7-bisphosphate phosphatase: V1499_12725.
UDP-2,3-diacetamido-2,3-dideoxy-alpha-D-glucuronate <=> UDP-2,3-diacetamido-2,3-dideoxy-alpha-D-mannuronate (R09600, EC 5.1.3.23). Catalysed by UDP-GlcNAc3NAcA epimerase: wecB (V1499_21145).
UDP-2-acetamido-2,6-dideoxy-beta-L-talose <=> UDP-N-acetyl-beta-L-fucosamine (R10676, EC 5.1.3.28). Catalysed by UDP-N-acetyl-L-fucosamine synthase: wecB (V1499_21270).
D-glycero-alpha-D-manno-Heptose 1,7-bisphosphate => D-glycero-alpha-D-manno-Heptose 1-phosphate. D-glycero-alpha-D-manno-Heptose 1,7-bisphosphate + H2O <=> D-glycero-alpha-D-manno-Heptose 1-phosphate + Orthophosphate (R09771, EC 3.1.3.83). Catalysed by D-glycero-D-manno-heptose 1,7-bisphosphate phosphatase: V1499_12725.
UDP-N-acetyl-alpha-D-glucosamine <=> UDP-N-acetyl-D-mannosamine (R00420, EC 5.1.3.14). Catalysed by UDP-N-acetylglucosamine 2-epimerase (non-hydrolysing): wecB (V1499_02235), wecB (V1499_18625).
D-Glucose 1-phosphate <=> UDP-glucose. UTP + D-Glucose 1-phosphate <=> Diphosphate + UDP-glucose (R00289, EC 2.7.7.9). Catalysed by UTP--glucose-1-phosphate uridylyltransferase: galU (V1499_21510).
N-Acetyl-alpha-D-glucosamine 1-phosphate => UDP-N-acetyl-alpha-D-glucosamine. UTP + N-Acetyl-alpha-D-glucosamine 1-phosphate <=> Diphosphate + UDP-N-acetyl-alpha-D-glucosamine (R00416, EC 2.7.7.23). Catalysed by bifunctional UDP-N-acetylglucosamine pyrophosphorylase / glucosamine-1-phosphate N-acetyltransferase: glmU (V1499_00350).

Modules complete in this genome
UDP-ManNAcA biosynthesis, UDP-GlcNAc => UDP-ManNAcA (M01014)
